Organism: Salvia bowleyana
Source: MapMan bin assignment (PLAZA 5.0)

Genes assigned to this bin (2):
- SalBow8G1997
- SalBow8G1100

MapMan bin: Vesicle trafficking > post-Golgi trafficking > vesicle tethering > Golgin-mediated tethering > golgin (GC6)
Identifier: 22.3.4.10.7
Parent bin: Vesicle trafficking > post-Golgi trafficking > vesicle tethering > Golgin-mediated tethering
